MapMan bin: Protein homeostasis > ubiquitin-proteasome system > ubiquitin-fold protein conjugation > RUB/NEDD8 conjugation (neddylation)
Species: Capsicum annuum
Database: MapMan bin assignment (PLAZA 5.0)
Identifier: 19.2.2.3
Parent bin: Protein homeostasis > ubiquitin-proteasome system > ubiquitin-fold protein conjugation
Child terms with annotated genes: Protein homeostasis > ubiquitin-proteasome system > ubiquitin-fold protein conjugation > RUB/NEDD8 conjugation (neddylation) > ubiquitin-fold protein (RUB) (3); Protein homeostasis > ubiquitin-proteasome system > ubiquitin-fold protein conjugation > RUB/NEDD8 conjugation (neddylation) > RUB activating E1 heterodimer (3); Protein homeostasis > ubiquitin-proteasome system > ubiquitin-fold protein conjugation > RUB/NEDD8 conjugation (neddylation) > RUB conjugation E2 protein (RCE1) (5); Protein homeostasis > ubiquitin-proteasome system > ubiquitin-fold protein conjugation > RUB/NEDD8 conjugation (neddylation) > RUB ligase E3 activities (3)

Protein homeostasis > ubiquitin-proteasome system > ubiquitin-fold protein conjugation > RUB/NEDD8 conjugation (neddylation) > ubiquitin-fold protein (RUB) (3):
CAN.G1041.28, CAN.G492.74, CAN.G943.49

Protein homeostasis > ubiquitin-proteasome system > ubiquitin-fold protein conjugation > RUB/NEDD8 conjugation (neddylation) > RUB activating E1 heterodimer (3):
- CAN.G69.23
- CAN.G553.19
- CAN.G80.46

Protein homeostasis > ubiquitin-proteasome system > ubiquitin-fold protein conjugation > RUB/NEDD8 conjugation (neddylation) > RUB conjugation E2 protein (RCE1) (5):
CAN.G181.21, CAN.G358.131, CAN.G1126.21, CAN.G181.16, CAN.G1002.17

Protein homeostasis > ubiquitin-proteasome system > ubiquitin-fold protein conjugation > RUB/NEDD8 conjugation (neddylation) > RUB ligase E3 activities (3):
CAN.G1661.14, CAN.G321.32, CAN.G862.52
